heme b biosynthesis I (aerobic)

Organism: Zea mays Tzi8
Source: MaizeGDB_E2P2_Tzi8 E2P2 pathway table (computationally predicted pathway/genome database)

Identifier: HEME-BIOSYNTHESIS-II
Pathway class: Heme b Biosynthesis
Linked pathways: heme b -> protoheme + (2E,6E)-farnesyl diphosphate + H2O => ferroheme o + diphosphate; uroporphyrinogen-III -> tetrapyrrole biosynthesis I (from glutamate)
Evidence in the reference record: experimental

Summary (from the reference record of this pathway):
General background: Heme (protoheme, heme b) is an iron-containing prosthetic group found in many essential proteins including cytochromes and heme-containing globins. It is a porphyrin member of the cyclic tetrapyrroles. It is biosynthesized as protoheme, but different derivatives of protoheme can be formed that differ in modifications to the porphyrin ring, including how it is bound to the protein, such as for instance in heme o or heme d. The protoheme biosynthetic pathway shown here for plants is generally found in archae and some bacteria (including ECOLI) [PMID 13680202] [PMID 12177321] [PMID 16093570]. In all these organisms the tetrapyrrole biosynthesis pathway starts with glutamate (see tetrapyrrole biosynthesis I (from glutamate)). Plants biosynthesize heme and compounds derived from heme via glutamate for various biological functions such as photosynthetic and respiratory cytochromes (energy transduction), oxidases (catalase, peroxidase) employed for scavenging reactive oxygen species (ROS), hemoglobin including leghemoglobin (oxygen homeostasis) and cytochrome P450 for the production of specialized (secondary) metabolites [PMID 17416636]. There is a similar pathway for the biosynthesis of heme in E.coli and several other species of bacteria. However, it includes an enzyme, anaerobic coproporphyrinogen III oxidase (EC 1.3.99.22), that can catalyze the transition from coproporphyrinogen III to protoporphyrinogen IX without the need for molecular oxygen. This enzyme is found in many bacteria, but does not appear to be present in archaea or eukarya (the only reference for the enzyme in a eukaryote is in the organism Tetrahymena thermophila, but this finding is based on sequence analysis alone, and has not been verified biochemically) [PMID 12114526]. About the pathway: There are several branchpoints along the way from glutamate to heme that give rise to various other essential, structural related compounds of heme. One branch point at uroporphyrinogen-III leads to biosynthesis of siroheme (see siroheme biosynthesis), a heme-like prosthetic group that is found in only two but indispensable plant enzymes, sulfite and nitrite reductases [PMID 9006913]. A second branch point at protoporphyrin IX leads to biosynthesis of chlorophyll in plants (see 3,8-divinyl-chlorophyllide a biosynthesis I (aerobic, light-dependent)) and bacteriochlorophyll in photosynthetic bacteria. Two enzymes at that branchpoint, i.e. ferrochelatase [PMID 17416636] and Mg-chelatase decide whether protoporphyrin IX is channeled towards Mg-containing chlorophyllides or Fe-containing hemes. The two ferrochelatases (FC1 and FC2) found in Arabidopsis thaliana have been identified and characterized. The difference in expression pattern and localization between the two ferrochelatases has been interpreted as a division of the corresponding function. FC1 has been shown to be co-expressed with the entry enzyme of the tetrapyrrole biosynthesis I (from glutamate), i.e. glutamyl-tRNA reductase (HEMA2) and is involved under normal conditions in heme biosynthesis in non-photosynthetic tissues. However, under oxidative stress, FC1 together with HEMA2 is induced in photosynthetic tissues and contributes to heme supply for defensive hemoproteins such as cytochrome P450's. The other cooperative pair, i.e. FC2 and HEMA1 is involved under normal conditions in heme biosynthesis in photosynthetic tissues [PMID 17416636]. Two more enzymes involved in the heme biosynthesis have been characterized in Arabidopsis thaliana so far. Coproporphyrinogen III oxidase, which forms protoporphyrinogen IX by oxidative decarboxylation and protoporphyrinogen oxidase generating protoporphyrin IX the aforementioned branchpoint compound of the pathway [PMID 8982084].

Reaction steps:
1. uroporphyrinogen-III + 4 H+ => coproporphyrinogen III + 4 CO2 (EC 4.1.1.37; UROGENDECARBOX-RXN)
   enzyme: uroporphyrinogen decarboxylase, encoded by Zm00042ab008120, Zm00042ab016780, Zm00042ab109510, Zm00042ab164820, Zm00042ab208940, Zm00042ab335340, Zm00042ab375190, Zm00042ab375210, Zm00042ab375220, Zm00042ab375240, Zm00042ab375270, Zm00042ab375280, Zm00042ab375290, Zm00042ab469790, Zm00042ab469810
2. coproporphyrinogen III + dioxygen + 2 H+ => protoporphyrinogen IX + 2 CO2 + 2 H2O (EC 1.3.3.3; RXN0-1461)
   enzyme: coproporphyrinogen oxidase, encoded by Zm00042ab072330, Zm00042ab451500
3. protoporphyrinogen IX + 3 dioxygen => protoporphyrin IX + 3 hydrogen peroxide (EC 1.3.3.4; PROTOPORGENOXI-RXN)
   enzyme: protoporphyrinogen oxidase, encoded by Zm00042ab080150, Zm00042ab132780, Zm00042ab347570
4. protoporphyrin IX + Fe2+ => protoheme + 2 H+ (EC 4.98.1.1; PROTOHEMEFERROCHELAT-RXN; location: periplasm (sensu Gram-negative Bacteria), cytosol)
   enzyme: protoporphyrin ferrochelatase, encoded by Zm00042ab099970, Zm00042ab239160, Zm00042ab254760

Genes (23): Zm00042ab008120, Zm00042ab016780, Zm00042ab109510, Zm00042ab164820, Zm00042ab208940, Zm00042ab335340, Zm00042ab375190, Zm00042ab375210, Zm00042ab375220, Zm00042ab375240, Zm00042ab375270, Zm00042ab375280, Zm00042ab375290, Zm00042ab469790, Zm00042ab469810, Zm00042ab072330, Zm00042ab451500, Zm00042ab080150, Zm00042ab132780, Zm00042ab347570, Zm00042ab099970, Zm00042ab239160, Zm00042ab254760
